EMBL GEMs Kribbella flavida DSM 17836: Mannan Metabolism
Organism: Kribbella flavida DSM 17836
3 reactions and 1 gene.
The model file names no subsystems; reactions are grouped by the subsystem or pathway that their identifiers have in BiGG, VMH, KEGG or MetaCyc, so a group may be only a fragment of its pathway.

reaction | equation | compartment | EC | gene rule | PMID
MANA3: Mannase | H2O + Mannotetraose => D-Mannose + Mannotriose (beta-1,4) | cytosol | - | WP_012924064.1 | -
MANA2: Mannase | H2O + Mannotriose (beta-1,4) => D-Mannose + Mannobiose (beta-1,4) | cytosol | - | WP_012924064.1 | -
MANA1: Mannase | H2O + Mannobiose (beta-1,4) => 2 D-Mannose | cytosol | - | WP_012924064.1 | -